One subsystem of AGORA2 Acetivibrio ethanolgignens ACET 33324, a genome-scale metabolic model of Acetivibrio ethanolgignens ACET 33324, version 2.01: 19 reactions and 9 genes.

1. (R)-2,3-Dihydroxy-3-methylpentanoate:NADP+ oxidoreductase, EC 1.1.1.86
   (R)-2,3-Dihydroxy-3-methylpentanoate + NADP+ <=> (R)-3-Hydroxy-3-methyl-2-oxopentanoate + H+ + NADPH  (cytosol)
   Genes: ASU35_RS04745

2. (S)-2-Aceto-2-hydroxybutanoate isomerase, EC 1.1.1.86, 5.4.99.3
   (S)-2-Aceto-2-hydroxybutanoate <=> (R)-3-Hydroxy-3-methyl-2-oxopentanoate  (cytosol)
   Genes: ASU35_RS04745

3. dihydroxy-acid dehydratase (2,3-dihydroxy-3-methylbutanoate), EC 4.2.1.9
   (R)-2,3-Dihydroxy-3-methylbutanoate => 3-methyl-2-oxobutanoate + H2O  (cytosol)
   Genes: ASU35_RS17520

4. 3-methyl-2-oxobutanoate synthase, EC 2.3.3.13, 4.1.3.12
   3-Carboxy-3-hydroxy-4-methylpentanoate + CoA + H+ <=> 3-methyl-2-oxobutanoate + Acetyl-CoA + H2O  (cytosol)
   Genes: ASU35_RS00150

5. Valine Transaminase, EC 2.6.1.42, 2.6.1.6
   2-Oxoglutarate + L-valine <=> 3-methyl-2-oxobutanoate + L-glutamate  (cytosol)
   Genes: ASU35_RS11175

6. Isoleucine Transaminase, EC 2.6.1.42
   2-Oxoglutarate + L-isoleucine <=> 3-methyl-2-oxopentanoate + L-glutamate  (cytosol)
   Genes: ASU35_RS11175

7. 2-oxoisovalerate dehydrogenase (acylating; 3-methyl-2-oxopentanoate), EC 1.2.1.25
   3-methyl-2-oxopentanoate + CoA + NAD+ => 2-methylbutanoyl-CoA(4-) + CO2 + NADH  (cytosol)

8. Leucine Transaminase, EC 2.6.1.42, 2.6.1.6, 2.6.1.67
   2-Oxoglutarate + L-leucine <=> 4-methyl-2-oxopentanoate + L-glutamate  (cytosol)
   Genes: ASU35_RS11175

9. 2-oxoisovalerate dehydrogenase (acylating; 4-methyl-2-oxopentaoate), EC 1.2.1.25
   4-methyl-2-oxopentanoate + CoA + NAD+ <=> CO2 + Isovaleryl-CoA + NADH  (cytosol)

10. Dihydroxy-acid dehydratase (2,3-dihydroxy-3-methylpentanoate), EC 4.2.1.9
   (R)-2,3-Dihydroxy-3-methylpentanoate => 3-methyl-2-oxopentanoate + H2O  (cytosol)
   Genes: ASU35_RS17520

11. 3-isopropylmalate dehydrogenase (EC 1.1.1.85)
   3-Carboxy-2-hydroxy-4-methylpentanoate + NAD+ <=> 3-Carboxy-4-methyl-2-oxopentanoate + H+ + NADH  (cytosol)
   Genes: ASU35_RS17515

12. 3-isopropylmalate dehydratase, EC 4.2.1.33
   3-Carboxy-2-hydroxy-4-methylpentanoate <=> 2-Isopropylmaleate + H2O  (cytosol)
   Genes: ASU35_RS07530 or ASU35_RS07525 or (ASU35_RS07530 and ASU35_RS07525)

13. 2-isopropylmalate hydratase, EC 4.2.1.33
   2-Isopropylmaleate + H2O <=> 3-Carboxy-3-hydroxy-4-methylpentanoate  (cytosol)
   Genes: ASU35_RS07530 or ASU35_RS07525 or (ASU35_RS07525 and ASU35_RS07530)

14. ketol-acid reductoisomerase (2,3-dihydroxy-3-methylbutanoate), EC 1.1.1.86
   (R)-2,3-Dihydroxy-3-methylbutanoate + NADP+ <=> (S)-2-Acetolactate + H+ + NADPH  (cytosol)
   Genes: ASU35_RS04745

15. 2-Acetolactate pyruvate-lyase (carboxylating), EC 2.2.1.6
   (S)-2-Acetolactate + Thiamine diphosphate <=> Hydroxy ethyl Thiamin diphosphate + Pyruvate  (cytosol)
   Genes: ASU35_RS17525 and ASU35_RS04750

16. (S)-2-Aceto-2-hydroxybutanoate pyruvate-lyase (carboxylating), EC 2.2.1.6
   2-Oxobutanoate + Hydroxy ethyl Thiamin diphosphate <=> (S)-2-Aceto-2-hydroxybutanoate + Thiamine diphosphate  (cytosol)
   Genes: ASU35_RS04750 and ASU35_RS17525

17. pyruvatethiamin diphosphate acetaldehydetransferase, EC 2.2.1.6
   H+ + Pyruvate + Thiamine diphosphate => CO2 + Hydroxy ethyl Thiamin diphosphate  (cytosol)
   Genes: ASU35_RS04750 and ASU35_RS17525

18. (S)-2-Acetolactate isomerase, EC 5.4.99.3, 1.1.1.86
   (S)-2-Acetolactate <=> 2-Oxo-3-hydroxyisovalerate  (cytosol)
   Genes: ASU35_RS04745

19. ketol-acid reductoisomerase (2,3-dihydroxy-3-methylbutanoate), EC 1.1.1.86
   (R)-2,3-Dihydroxy-3-methylbutanoate + NADP+ <=> 2-Oxo-3-hydroxyisovalerate + H+ + NADPH  (cytosol)
   Genes: ASU35_RS04745

Subsystem: Valine, leucine, and isoleucine metabolism